One subsystem of AGORA2 Melainabacterium MEL A1, a genome-scale metabolic model of Melainabacterium MEL A1, version 2.01: 15 reactions and 13 genes.
Reactions are grouped by the subsystem they have in other AGORA2 strains.

reaction | equation | compartment | EC | gene rule | PMID
Adenosylmethionine Decarboxylase | S-Adenosyl-L-methionine + H+ <=> S-Adenosylmethioninamine + CO2 | cytoplasm | 4.1.1.50 | 6666666.50238.peg.1485 | -
amidase | 4-Guanidinobutanamide + H2O => 4-Guanidinobutanoate + Ammonium | cytoplasm | 3.5.1.4 | 6666666.50238.peg.82 | -
amidase | H2O + 2-Phenylacetamide => Ammonium + phenylacetate | cytoplasm | 3.5.1.4 | 6666666.50238.peg.82 | -
amidase | Acetamide + H2O => Acetate + Ammonium | cytoplasm | 3.5.1.4 | 6666666.50238.peg.82 | -
amidase | Acrylamide + H2O => acrylate + Ammonium | cytoplasm | 3.5.1.4 | 6666666.50238.peg.82 | -
arginine decarboxylase | L-arginine + H+ => agmatinium(2+) + CO2 | cytoplasm | 4.1.1.19 | 6666666.50238.peg.252 or 6666666.50238.peg.1193 | -
agmatinase | agmatinium(2+) + H2O => Putrescine + Urea | cytoplasm | 3.5.3.11 | 6666666.50238.peg.1408 | -
L-Erythro-4-Hydroxyglutamate:2-Oxoglutarate Aminotransferase | 2-Oxoglutarate + erythro-4-hydroxy-L-glutamate(1-) => 4-hydroxy-2-oxoglutarate(2-) + L-glutamate | cytoplasm | 2.6.1.1 | 6666666.50238.peg.1257 or 6666666.50238.peg.98 | -
2-dehydro-3-deoxy-phosphogluconate aldolase | 4-hydroxy-2-oxoglutarate(2-) <=> glyoxylate + Pyruvate | cytoplasm | 4.1.2.14 | 6666666.50238.peg.327 and 6666666.50238.peg.327 | -
glutamate 5-kinase | ATP + L-glutamate => ADP + L-Glutamate 5-phosphate | cytoplasm | 2.7.2.11 | 6666666.50238.peg.1304 | -
Glutamate-5-semialdehyde dehydrogenase, reversible | L-Glutamate 5-phosphate + H+ + NADPH <=> L-Glutamate 5-semialdehyde + NADP+ + phosphate | cytoplasm | 1.2.1.41 | 6666666.50238.peg.1305 | -
5-Methylthioadenosine Phosphorylase | 5-Methylthioadenosine + phosphate => 5-Methylthio-5-deoxy-D-ribose 1-phosphate + Adenine | cytoplasm | 2.4.2.28 | 6666666.50238.peg.1792 | -
5-Methylthioribose-1-Phosphate Isomerase | 5-Methylthio-5-deoxy-D-ribose 1-phosphate <=> 5-Methylthio-5-deoxy-D-ribulose 1-phosphate | cytoplasm | 5.3.1.23 | 6666666.50238.peg.926 | -
L-ProlineNADP+ 5-oxidoreductase | NADP+ + L-proline <=> 1-Pyrroline-5-carboxylate + 2 H+ + NADPH | cytoplasm | 1.5.1.2 | 6666666.50238.peg.647 | -
L-ProlineNAD+ 5-Oxidoreductase | NAD+ + L-proline => 1-Pyrroline-5-carboxylate + 2 H+ + NADH | cytoplasm | 1.5.1.2, 1.5.99.8 | 6666666.50238.peg.647 | -

Subsystem: Arginine and proline metabolism